Steroid biosynthesis in Rissa tridactyla

Class: Lipid metabolism. Proteins placed by automatic annotation (unreviewed entries).

Other members. Genes: Cyp17a1 (RISTRI_R01688, A0A7L3SP56)
